L-serine biosynthesis in Actinoplanes missouriensis 431

Class: Amino-acid biosynthesis. Proteins placed by automatic annotation (unreviewed entries).

Sub-pathway: L-serine from 3-phospho-D-glycerate
Step 1 of 3: phosphoglycerate dehydrogenase (EC 1.1.1.95); 2-oxoglutarate reductase (EC 1.1.1.399). Genes: AMIS_10670 (I0GZV0), AMIS_71190 (I0HH52)
  (2R)-3-phosphoglycerate + NAD(+) = 3-phosphooxypyruvate + NADH + H(+) [RHEA:12641]
  (R)-2-hydroxyglutarate + NAD(+) = 2-oxoglutarate + NADH + H(+) [RHEA:49612]
Step 2 of 3: phosphoserine transaminase (EC 2.6.1.52). Genes: AMIS_3880 (I0GXX1)
  O-phospho-L-serine + 2-oxoglutarate = 3-phosphooxypyruvate + L-glutamate [RHEA:14329]
  4-(phosphooxy)-L-threonine + 2-oxoglutarate = (R)-3-hydroxy-2-oxo-4-phosphooxybutanoate + L-glutamate [RHEA:16573]
